# External stimuli response > light > UV-A/blue light > cryptochrome-mediated photoperception > cryptochrome-signalling inhibitor (BIC)

Organism: Eragrostis curvula
Source: MapMan bin assignment (PLAZA 5.0)

Genes assigned to this bin (1):
- EJB05_38122

Identifier: 26.1.2.1.3
Parent bin: External stimuli response > light > UV-A/blue light > cryptochrome-mediated photoperception
